Organism: Cytobacillus solani. Proteins placed by automatic annotation (unreviewed entries).

Sub-pathway: S-methyl-5-thio-alpha-D-ribose 1-phosphate from S-methyl-5'-thioadenosine (hydrolase route)
Step 1 of 2: adenosylhomocysteine nucleosidase (EC 3.2.2.9); methylthioadenosine nucleosidase (EC 3.2.2.16). Genes: mtnN (AN957_19795, A0A0Q3QSD5)
  S-methyl-5'-thioadenosine + H2O = 5-(methylsulfanyl)-D-ribose + adenine [RHEA:13617]
  S-adenosyl-L-homocysteine + H2O = S-(5-deoxy-D-ribos-5-yl)-L-homocysteine + adenine [RHEA:17805]
  5'-deoxyadenosine + H2O = 5-deoxy-D-ribose + adenine [RHEA:29859]

Sub-pathway: L-methionine from S-methyl-5-thio-alpha-D-ribose 1-phosphate
Step 1 of 6: S-methyl-5-thioribose-1-phosphate isomerase (EC 5.3.1.23). Genes: mtnA (AN957_15695, A0A0Q3QNZ6)
  5-(methylsulfanyl)-alpha-D-ribose 1-phosphate = 5-(methylsulfanyl)-D-ribulose 1-phosphate [RHEA:19989]

Pathway: L-methionine biosynthesis via salvage pathway (amino-acid biosynthesis) in Cytobacillus solani.
